XMP biosynthesis via de novo pathway in Vagococcus vulneris

Class: Purine metabolism. Proteins placed by automatic annotation (unreviewed entries).

Sub-pathway: XMP from IMP
Step 1 of 1: IMP dehydrogenase (EC 1.1.1.205). Genes: guaB (CBF37_10980, A0A429ZSB8)
  IMP + NAD(+) + H2O = XMP + NADH + H(+) [RHEA:11708]
